Fe-Mo cofactor biosynthesis in Telmatospirillum siberiense

Class: Cofactor biosynthesis. Proteins placed by automatic annotation (unreviewed entries).

Other members. Genes: CWS72_24235 (A0A2N3PNC4), nifB (CWS72_24325, A0A2N3PND9), CWS72_24240 (A0A2N3PNI2), CWS72_10580 (A0A2N3PVX5), CWS72_10575 (A0A2N3PVX7), nifB (CWS72_10685, A0A2N3PVZ9)
